MapMan bin: Protein translocation > chloroplast > inner envelope TIC translocation system > AAA-ATPase motor complex > FtsH12-FtsHi subcomplex > component FtsHi
Species: Dioscorea dumetorum
Database: MapMan bin assignment (PLAZA 5.0)
Identifier: 23.1.3.4.1.2
Parent bin: Protein translocation > chloroplast > inner envelope TIC translocation system > AAA-ATPase motor complex > FtsH12-FtsHi subcomplex

Genes assigned to this bin (6):
DDU245G0003, DDU246G0005, DDU473G0076, DDU494G0004, DDU556G0998, DDU613G0276
